Glycerophospholipid metabolism - Citrobacter farmeri
KEGG pathway cfar00564
Organism: Citrobacter farmeri (Prokaryotes > Bacteria > Enterobacteria > Citrobacter)
Projected from a reference pathway through KEGG orthologs, so not all of it need apply to this organism.
Class: Metabolism > Lipid metabolism

[Reactions]
  sn-Glycerol 3-phosphate <=> Glycerone phosphate. sn-Glycerol 3-phosphate + NAD+ <=> Glycerone phosphate + NADH + H+ (R00842, EC 1.1.1.94). Catalysed by glycerol-3-phosphate dehydrogenase (NAD(P)+): CI104_00665.
  sn-Glycerol 3-phosphate <=> Glycerone phosphate. sn-Glycerol 3-phosphate + NADP+ <=> Glycerone phosphate + NADPH + H+ (R00844, EC 1.1.1.94). Catalysed by glycerol-3-phosphate dehydrogenase (NAD(P)+): CI104_00665.
  sn-Glycerol 3-phosphate <=> Glycerone phosphate. sn-Glycerol 3-phosphate + FAD <=> Glycerone phosphate + FADH2 (R00848, EC 1.1.5.3). Catalysed by glycerol-3-phosphate dehydrogenase: CI104_01595; glycerol-3-phosphate dehydrogenase subunit B: CI104_17345; glycerol-3-phosphate dehydrogenase subunit C: glpC (CI104_17350).

[Other genes on the map]
  CI104_17340: anaerobic glycerol-3-phosphate dehydrogenase subunit

[Modules complete in this genome]
  Phosphatidylethanolamine (PE) biosynthesis, PA => PS => PE (M00093)
